chitin degradation III (carnivorous plants)

Organism: Carica papaya
Source: PapayaCyc enzyme list, placed on PMN pathways by enzyme name (computationally predicted pathway/genome database)

Reaction steps:
1. chitin + H2O => 2 chitodextrin (EC 3.2.1.14; 3.2.1.14-RXN)
   enzyme: endochitinase, encoded by EVM.TU.SUPERCONTIG_228.6, EVM.TU.SUPERCONTIG_3.19, EVM.TU.SUPERCONTIG_3.20, EVM.TU.SUPERCONTIG_3.21, EVM.TU.SUPERCONTIG_3.22, EVM.TU.SUPERCONTIG_3.23, EVM.TU.SUPERCONTIG_3.24, EVM.TU.SUPERCONTIG_3.30, EVM.TU.SUPERCONTIG_80.46, EVM.TU.SUPERCONTIG_9.346, EVM.TU.SUPERCONTIG_9.348, EVM.TU.SUPERCONTIG_9.349, EVM.TU.SUPERCONTIG_9.351, EVM.TU.SUPERCONTIG_563.3, EVM.TU.SUPERCONTIG_57.23, evm.TU.contig_34078, EVM.TU.SUPERCONTIG_64.111, evm.TU.contig_43583, EVM.TU.SUPERCONTIG_127.9, evm.TU.contig_46358, EVM.TU.SUPERCONTIG_139.16, EVM.TU.SUPERCONTIG_139.6, EVM.TU.SUPERCONTIG_183.6, EVM.TU.SUPERCONTIG_1833.1, EVM.TU.SUPERCONTIG_184.10

Genes (25): EVM.TU.SUPERCONTIG_228.6, EVM.TU.SUPERCONTIG_3.19, EVM.TU.SUPERCONTIG_3.20, EVM.TU.SUPERCONTIG_3.21, EVM.TU.SUPERCONTIG_3.22, EVM.TU.SUPERCONTIG_3.23, EVM.TU.SUPERCONTIG_3.24, EVM.TU.SUPERCONTIG_3.30, EVM.TU.SUPERCONTIG_80.46, EVM.TU.SUPERCONTIG_9.346, EVM.TU.SUPERCONTIG_9.348, EVM.TU.SUPERCONTIG_9.349, EVM.TU.SUPERCONTIG_9.351, EVM.TU.SUPERCONTIG_563.3, EVM.TU.SUPERCONTIG_57.23, evm.TU.contig_34078, EVM.TU.SUPERCONTIG_64.111, evm.TU.contig_43583, EVM.TU.SUPERCONTIG_127.9, evm.TU.contig_46358, EVM.TU.SUPERCONTIG_139.16, EVM.TU.SUPERCONTIG_139.6, EVM.TU.SUPERCONTIG_183.6, EVM.TU.SUPERCONTIG_1833.1, EVM.TU.SUPERCONTIG_184.10

Identifier: PWY-6814
Pathway class: Chitin Degradation
Evidence in the reference record: computational

Summary (from the reference record of this pathway):
A few plants have specialized their physiology to consume and digest insects as a source of nutrients [PMID 20009546]. There are several species of such carnivorous plants, Nepenthes popularly known as the pitcher plant is one such plant. The pitchers are specialized morphological adaptations geared to trap, retain and digest insects [PMID 21135573]. The pitcher contains fluids rich in digestive enzymes and is highly acidic. Studies have shown that, when a prey is trapped, the pH in the picther fluid drops. This is considered a significant step for digestion and absorption of prey-derived nutrients. The lowering of pH or acidification is brought about by proton-pumps. In this study [PMID 11525511], three kinds of pumps were identified which are spatially distributed in the pitchers. Plasma-membrane (PM) H+-ATPase gene, NaPHA3, was considerably higher in the pitchers followed by the putative vacuolar H+-ATPase gene, NaVHA1, or the putative vacuolar H+-pyrophosphatase gene, NaV-HP1. Expression analysis showed that PM H+-ATPase gene, Na-PHA1, was seen in the head cells of digestive glands in the lower part of pitchers, where proton extrusion may occur [PMID 11525511]. Several other enzymes are reported in the pitcher fluids such as beta-D-xylosidase, beta-1,3-glucanase and chitinases. The exact sequence of biochemical digestion of prey is yet to be elucidated, here we have shown a metabolic cluster of reactions that have been characterized so far: a) proton pumps, and b) chitinases from pitchers of Nepenthes [PMID 18183948]. The chitinases are essential for the degradation of the hard chitin exteriors of the insect preys.
